A KEGG organism pathway
Organism: Cytophaga hutchinsonii (Prokaryotes > Bacteria > Bacteroidota > Cytophaga)
Derived from the reference map by orthology, which does not show that the pathway is active here.

## Reactions
Phosphatidylcholine => Linoleate. Phosphatidylcholine + H2O <=> 1-Acyl-sn-glycero-3-phosphocholine + Linoleate (R07064, EC 3.1.1.4). Catalysed by phospholipase A1/A2: pldA (CHU_0769).
Linoleate => (6Z,9Z,12Z)-Octadecatrienoic acid. Linoleate + 2 Reduced ferredoxin + Oxygen + 2 H+ <=> (6Z,9Z,12Z)-Octadecatrienoic acid + 2 Oxidized ferredoxin + 2 H2O (R07063, EC 1.14.19.46). Catalysed by sn-1 linoleoyl-lipid 6-desaturase: CHU_3762, CHU_3764.

Name of this pathway: Linoleic acid metabolism - Cytophaga hutchinsonii
KEGG pathway chu00591
Class: Metabolism > Lipid metabolism
